# Vesicle trafficking > post-Golgi trafficking > vesicle tethering > RAB-GTPase membrane association > RAB-GDI displacement factor (GDF) activities > B-G-class Rab-GDF protein

Organism: Citrus clementina
Source: MapMan bin assignment (PLAZA 5.0)

Genes assigned to this bin (7):
LOC18032460, LOC18036992, LOC18043339, LOC18038257, LOC18045862, LOC18035127, LOC18055538

Identifier: 22.3.4.4.3.2
Parent bin: Vesicle trafficking > post-Golgi trafficking > vesicle tethering > RAB-GTPase membrane association > RAB-GDI displacement factor (GDF) activities
